One subsystem of AGORA2 Bacillus licheniformis HRBL 15TDI7, a genome-scale metabolic model of Bacillus licheniformis HRBL 15TDI7, version 2.01: 35 reactions and 42 genes.

- H2O + Salicin 6-phosphate → 2-(Hydroxymethyl)phenol + D-Glucose 6-phosphate in the cytosol. 6-phospho-beta-glucosidase (EC 3.2.1.86), encoded by Bacillus_licheniformis_HRBL_15TDI7__.RAST.CDS.325 or Bacillus_licheniformis_HRBL_15TDI7__.RAST.CDS.4328 or Bacillus_licheniformis_HRBL_15TDI7__.RAST.CDS.746 or Bacillus_licheniformis_HRBL_15TDI7__.RAST.CDS.4456 or Bacillus_licheniformis_HRBL_15TDI7__.RAST.CDS.379 or Bacillus_licheniformis_HRBL_15TDI7__.RAST.CDS.4439. MetaNetX MNXR68225.
- D-Glucose 6-phosphate ⇌ beta-D-glucose 6-phosphate in the cytosol. alpha-D-Glucose 6-phosphate ketol-isomerase (EC 5.3.1.9), encoded by Bacillus_licheniformis_HRBL_15TDI7__.RAST.CDS.3582. MetaNetX MNXR69084.
- beta-D-glucose 6-phosphate ⇌ D-Fructose 6-phosphate in the cytosol. beta-D-Glucose 6-phosphate ketol-isomerase (EC 5.3.1.9), encoded by Bacillus_licheniformis_HRBL_15TDI7__.RAST.CDS.3582. MetaNetX MNXR82946.
- ATP + D-Fructose 6-phosphate → ADP + D-Fructose 1,6-bisphosphate + H+ in the cytosol. Phosphofructokinase (EC 2.7.1.11), encoded by Bacillus_licheniformis_HRBL_15TDI7__.RAST.CDS.3335. MetaNetX MNXR102507.
- D-Fructose 1,6-bisphosphate ⇌ Dihydroxyacetone phosphate + Glyceraldehyde 3-phosphate in the cytosol. Fructose-Bisphosphate Aldolase (EC 4.1.2.13), encoded by Bacillus_licheniformis_HRBL_15TDI7__.RAST.CDS.4187. Rhea 14732; KEGG R01068; MetaNetX MNXR99459.
- Dihydroxyacetone phosphate ⇌ Glyceraldehyde 3-phosphate in the cytosol. Triose-Phosphate Isomerase (EC 5.3.1.1), encoded by Bacillus_licheniformis_HRBL_15TDI7__.RAST.CDS.4485 or Bacillus_licheniformis_HRBL_15TDI7__.RAST.CDS.3882. KEGG R01015; MetaNetX MNXR104918.
- Glyceraldehyde 3-phosphate + NAD+ + phosphate ⇌ 3-Phospho-D-glyceroyl phosphate + H+ + NADH in the cytosol. Glyceraldehyde-3-Phosphate Dehydrogenase (EC 1.2.1.12, 1.2.1.59), encoded by Bacillus_licheniformis_HRBL_15TDI7__.RAST.CDS.3884. Rhea 10303; KEGG R01061; MetaNetX MNXR100040.
- 3-Phospho-D-glyceroyl phosphate + H2O → 3-Phospho-D-glycerate + H+ + phosphate in the cytosol. Acylphosphatase (EC 3.6.1.7), encoded by Bacillus_licheniformis_HRBL_15TDI7__.RAST.CDS.786. KEGG R01515; MetaNetX MNXR95410.
- 3-Phospho-D-glycerate + ATP ⇌ 3-Phospho-D-glyceroyl phosphate + ADP in the cytosol. Phosphoglycerate Kinase (EC 2.7.2.3), encoded by Bacillus_licheniformis_HRBL_15TDI7__.RAST.CDS.3883. Rhea 14804; KEGG R01512; MetaNetX MNXR102538.
- Glyceraldehyde 3-phosphate + NADP+ + phosphate ⇌ 3-Phospho-D-glyceroyl phosphate + H+ + NADPH in the cytosol. D-Glyceraldehyde-3-phosphate:NADP+ oxidoreductase(phosphorylating) (EC 1.2.1.13, 1.2.1.59), encoded by Bacillus_licheniformis_HRBL_15TDI7__.RAST.CDS.3319. MetaNetX MNXR50925.
- D-Glycerate 2-phosphate ⇌ 3-Phospho-D-glycerate in the cytosol. Phosphoglycerate Mutase (EC 5.4.2.1, 5.4.2.11, 5.4.2.12), encoded by Bacillus_licheniformis_HRBL_15TDI7__.RAST.CDS.3881. Rhea 15904; KEGG R01518; MetaNetX MNXR102547.
- D-Fructose 1,6-bisphosphate + H2O → D-Fructose 6-phosphate + phosphate in the cytosol. Fructose-Bisphosphatase (EC 3.1.3.11), encoded by Bacillus_licheniformis_HRBL_15TDI7__.RAST.CDS.4184. MetaNetX MNXR99465.
- D-Glucose 6-phosphate ⇌ D-Fructose 6-phosphate in the cytosol. Glucose-6-Phosphate Isomerase (EC 5.3.1.9), encoded by Bacillus_licheniformis_HRBL_15TDI7__.RAST.CDS.3582. MetaNetX MNXR102535.
- beta D-Glucose 1-phosphate ⇌ beta-D-glucose 6-phosphate in the cytosol. phosphoglucomutase (EC 5.4.2.2), encoded by Bacillus_licheniformis_HRBL_15TDI7__.RAST.CDS.660. MetaNetX MNXR6562.
- D-Glucose 1-phosphate ⇌ D-Glucose 6-phosphate in the cytosol. Phosphoglucomutase (EC 5.4.2.2, 5.4.2.5, 5.4.2.8), no gene assigned. KEGG R08639; MetaNetX MNXR102548.
- H2O + Salicin 6-phosphate → 2-(Hydroxymethyl)phenol + beta-D-glucose 6-phosphate in the cytosol. Salicin 6 phosphate glucohydrolase (EC 3.2.1.86), encoded by Bacillus_licheniformis_HRBL_15TDI7__.RAST.CDS.4456 or Bacillus_licheniformis_HRBL_15TDI7__.RAST.CDS.4439 or Bacillus_licheniformis_HRBL_15TDI7__.RAST.CDS.379 or Bacillus_licheniformis_HRBL_15TDI7__.RAST.CDS.746 or Bacillus_licheniformis_HRBL_15TDI7__.RAST.CDS.4328 or Bacillus_licheniformis_HRBL_15TDI7__.RAST.CDS.325. MetaNetX MNXR54928.
- Arbutin 6-phosphate + H2O → D-Glucose 6-phosphate + Hydroquinone in the cytosol. Arbutin 6-phosphate glucohydrolase (EC 3.2.1.86), encoded by Bacillus_licheniformis_HRBL_15TDI7__.RAST.CDS.4328 or Bacillus_licheniformis_HRBL_15TDI7__.RAST.CDS.746 or Bacillus_licheniformis_HRBL_15TDI7__.RAST.CDS.325 or Bacillus_licheniformis_HRBL_15TDI7__.RAST.CDS.4439 or Bacillus_licheniformis_HRBL_15TDI7__.RAST.CDS.379 or Bacillus_licheniformis_HRBL_15TDI7__.RAST.CDS.4456. MetaNetX MNXR80352.
- Arbutin 6-phosphate + H2O → beta-D-glucose 6-phosphate + Hydroquinone in the cytosol. Arbutin 6-phosphate glucohydrolase (EC 3.2.1.86), encoded by Bacillus_licheniformis_HRBL_15TDI7__.RAST.CDS.4439 or Bacillus_licheniformis_HRBL_15TDI7__.RAST.CDS.379 or Bacillus_licheniformis_HRBL_15TDI7__.RAST.CDS.4456 or Bacillus_licheniformis_HRBL_15TDI7__.RAST.CDS.4328 or Bacillus_licheniformis_HRBL_15TDI7__.RAST.CDS.746 or Bacillus_licheniformis_HRBL_15TDI7__.RAST.CDS.325. MetaNetX MNXR79708.
- Ethanol + NAD+ ⇌ Acetaldehyde + H+ + NADH in the cytosol. alcohol dehydrogenase (ethanol) (EC 1.1.1.1, 1.1.1.71), encoded by Bacillus_licheniformis_HRBL_15TDI7__.RAST.CDS.3922 or Bacillus_licheniformis_HRBL_15TDI7__.RAST.CDS.3772 or Bacillus_licheniformis_HRBL_15TDI7__.RAST.CDS.4537 or Bacillus_licheniformis_HRBL_15TDI7__.RAST.CDS.995 or Bacillus_licheniformis_HRBL_15TDI7__.RAST.CDS.2068. Rhea 25293; KEGG R00754; MetaNetX MNXR95725.
- Acetaldehyde + H2O + NAD+ → Acetate + 2 H+ + NADH in the cytosol. Aldehyde Dehydrogenase (Acetaldehyde, NAD) (EC 1.2.1.3, 1.2.1.5), encoded by Bacillus_licheniformis_HRBL_15TDI7__.RAST.CDS.4241 or Bacillus_licheniformis_HRBL_15TDI7__.RAST.CDS.2244 or Bacillus_licheniformis_HRBL_15TDI7__.RAST.CDS.755. Rhea 25297; KEGG R00710; MetaNetX MNXR95749.
- Acetate + ATP + CoA → Acetyl-CoA + AMP + Diphosphate in the cytosol. Acetyl Coenzyme A Synthetase (EC 6.2.1.1), encoded by Bacillus_licheniformis_HRBL_15TDI7__.RAST.CDS.3388. Rhea 23179; KEGG R00235; MetaNetX MNXR95413.
- S-Acetyldihydrolipoamide + CoA ⇌ Acetyl-CoA + dihydrolipoamide in the cytosol. pyruvate dehydrogenase (dihydrolipoamide) reversible (EC 2.3.1.12), encoded by Bacillus_licheniformis_HRBL_15TDI7__.RAST.CDS.1617 or Bacillus_licheniformis_HRBL_15TDI7__.RAST.CDS.853. MetaNetX MNXR55828.
- dihydrolipoamide + NAD+ → H+ + lipoamide + NADH in the cytosol. pyruvate dehydrogenase (dihydrolipoamide dehydrogenase) (EC 1.8.1.4), encoded by Bacillus_licheniformis_HRBL_15TDI7__.RAST.CDS.2803 or Bacillus_licheniformis_HRBL_15TDI7__.RAST.CDS.1618 or Bacillus_licheniformis_HRBL_15TDI7__.RAST.CDS.854. MetaNetX MNXR55548.
- D-Glyceraldehyde + H2O + NAD+ → D-glycerate + 2 H+ + NADH in the cytosol. aldehyde dehydrogenase D glyceraldehyde NAD, encoded by Bacillus_licheniformis_HRBL_15TDI7__.RAST.CDS.4241 or Bacillus_licheniformis_HRBL_15TDI7__.RAST.CDS.2244 or Bacillus_licheniformis_HRBL_15TDI7__.RAST.CDS.755.
- 6-Phospho-beta-D-glucosyl-(1,4)-D-glucose + H2O → D-Glucose 6-phosphate + D-glucose in the cytosol. 6-phospho-beta-glucosidase (EC 3.2.1.86), encoded by Bacillus_licheniformis_HRBL_15TDI7__.RAST.CDS.379 or Bacillus_licheniformis_HRBL_15TDI7__.RAST.CDS.4439 or Bacillus_licheniformis_HRBL_15TDI7__.RAST.CDS.4456 or Bacillus_licheniformis_HRBL_15TDI7__.RAST.CDS.4328 or Bacillus_licheniformis_HRBL_15TDI7__.RAST.CDS.325 or Bacillus_licheniformis_HRBL_15TDI7__.RAST.CDS.746. MetaNetX MNXR93692.
- beta D-glucose ⇌ D-glucose in the cytosol. aldose 1-epimerase (glucose), reversible (EC 5.1.3.3), encoded by Bacillus_licheniformis_HRBL_15TDI7__.RAST.CDS.1053. MetaNetX MNXR93728.
- ATP + D-glucose → ADP + D-Glucose 6-phosphate + H+ in the cytosol. Hexokinase (D-Glucose:ATP) (EC 2.7.1.1, 2.7.1.2), encoded by Bacillus_licheniformis_HRBL_15TDI7__.RAST.CDS.2888. Rhea 17828; KEGG R00299; MetaNetX MNXR100612.
- D-Glycerate 2-phosphate ⇌ H2O + Phosphoenolpyruvate in the cytosol. Enolase (EC 4.2.1.11), encoded by Bacillus_licheniformis_HRBL_15TDI7__.RAST.CDS.3880. Rhea 10167; KEGG R00658; MetaNetX MNXR97932.
- ADP + H+ + Phosphoenolpyruvate → ATP + Pyruvate in the cytosol. Pyruvate Kinase (EC 2.7.1.40), encoded by Bacillus_licheniformis_HRBL_15TDI7__.RAST.CDS.3334. Rhea 18160; KEGG R00200; MetaNetX MNXR103371.
- L-lactate + NAD+ ⇌ H+ + NADH + Pyruvate in the cytosol. L-Lactate Dehydrogenase (EC 1.1.1.27), encoded by Bacillus_licheniformis_HRBL_15TDI7__.RAST.CDS.356. Rhea 23447; KEGG R00703; MetaNetX MNXR101040.
- ATP + H2O + Pyruvate → AMP + 2 H+ + Phosphoenolpyruvate + phosphate in the cytosol. phosphoenolpyruvate synthase (EC 2.7.9.2), encoded by Bacillus_licheniformis_HRBL_15TDI7__.RAST.CDS.2148. MetaNetX MNXR4414.
- ATP + D-Fructose 1-phosphate → ADP + D-Fructose 1,6-bisphosphate + H+ in the cytosol. fructose-1-phosphate kinase (EC 2.7.1.56), encoded by Bacillus_licheniformis_HRBL_15TDI7__.RAST.CDS.3822 and (Bacillus_licheniformis_HRBL_15TDI7__.RAST.CDS.1593 or Bacillus_licheniformis_HRBL_15TDI7__.RAST.CDS.3822). MetaNetX MNXR2301.
- ATP + D-Glucose 1-phosphate + H+ → ADP alpha-D-glucoside(2-) + Diphosphate in the cytosol. glucose-1-phosphate adenylyltransferase (EC 2.7.7.27), encoded by Bacillus_licheniformis_HRBL_15TDI7__.RAST.CDS.3510 and Bacillus_licheniformis_HRBL_15TDI7__.RAST.CDS.3509. MetaNetX MNXR33815.
- ATP + beta D-glucose → ADP + beta-D-glucose 6-phosphate + H+ in the cytosol. ATPD-glucose 6-phosphotransferase (EC 2.7.1.1), encoded by Bacillus_licheniformis_HRBL_15TDI7__.RAST.CDS.2888. MetaNetX MNXR5673.
- ATP + D-Tagatose 6-phosphate → ADP + H+ + D-Tagatose 1,6-biphosphate in the cytosol. Phosphofructokinase (EC 2.7.1.11), encoded by (Bacillus_licheniformis_HRBL_15TDI7__.RAST.CDS.3822 and (Bacillus_licheniformis_HRBL_15TDI7__.RAST.CDS.1593 or Bacillus_licheniformis_HRBL_15TDI7__.RAST.CDS.3822)) or Bacillus_licheniformis_HRBL_15TDI7__.RAST.CDS.3335. MetaNetX MNXR4173.

Subsystem: Glycolysis/gluconeogenesis